MapMan bin: Polyamine metabolism > polyamine degradation > FAD-dependent polyamine oxidase activities
Species: Acer truncatum
Database: MapMan bin assignment (PLAZA 5.0)
Identifier: 8.5.2
Parent bin: Polyamine metabolism > polyamine degradation
Child terms with annotated genes: Polyamine metabolism > polyamine degradation > FAD-dependent polyamine oxidase activities > cytosolic polyamine oxidase (PAO1) (1); Polyamine metabolism > polyamine degradation > FAD-dependent polyamine oxidase activities > peroxisomal polyamine oxidase (PAO2/3/4) (2); Polyamine metabolism > polyamine degradation > FAD-dependent polyamine oxidase activities > polyamine oxidase (PAO5) (1)

Polyamine metabolism > polyamine degradation > FAD-dependent polyamine oxidase activities > cytosolic polyamine oxidase (PAO1) (1):
- Atru.chr11.2582

Polyamine metabolism > polyamine degradation > FAD-dependent polyamine oxidase activities > peroxisomal polyamine oxidase (PAO2/3/4) (2):
- Atru.chr1.1978
- Atru.chr6.2010

Polyamine metabolism > polyamine degradation > FAD-dependent polyamine oxidase activities > polyamine oxidase (PAO5) (1):
Atru.chr7.1589
